Clusters of the STRING functional association network
Organism: Blastomyces parvus

Mixed, incl. Calcium-dependent phospholipid binding, and Bromodomain: GX51_06840 (Uncharacterized protein); GX51_08040 (Uncharacterized protein); GX51_07634 (Uncharacterized protein); GX51_07221 (Uncharacterized protein); GX51_06096 (EXPERA domain-containing protein); GX51_05900 (Uncharacterized protein); GX51_04796 (Uncharacterized protein); GX51_04785 (Uncharacterized protein); GX51_04226 (Uncharacterized protein); GX51_01663 (Zn(2)-C6 fungal-type domain-containing protein); GX51_02727 (Bromo domain-containing protein); GX51_01181 (G_PROTEIN_RECEP_F2_4 domain-containing protein)
Mixed, incl. Calcium-dependent phospholipid binding, and Slime mold cyclic AMP receptor: GX51_06840 (Uncharacterized protein); GX51_07221 (Uncharacterized protein); GX51_05900 (Uncharacterized protein); GX51_04785 (Uncharacterized protein); GX51_04226 (Uncharacterized protein); GX51_01663 (Zn(2)-C6 fungal-type domain-containing protein); GX51_01181 (G_PROTEIN_RECEP_F2_4 domain-containing protein)
Mixed, incl. Bromodomain, and Annexin: GX51_08040 (Uncharacterized protein); GX51_07634 (Uncharacterized protein); GX51_06096 (EXPERA domain-containing protein); GX51_04796 (Uncharacterized protein); GX51_02727 (Bromo domain-containing protein)
Mixed, incl. Cargo concentration in the ER, and DDHD domain: GX51_08165 (Uncharacterized protein); GX51_07155 (Uncharacterized protein); GX51_06988 (Uncharacterized protein); GX51_06886 (Uncharacterized protein); GX51_06810 (Glycyl-tRNA synthetase); GX51_04848 (Protein transporter SEC13); GX51_06217 (Lectin, mannose-binding 2); GX51_06012 (GH16 domain-containing protein); GX51_05975 (Uncharacterized protein); GX51_05649 (Protein transport protein sec16); GX51_05375 (DDHD domain-containing protein); GX51_05388 (KRE9 domain-containing protein); GX51_05158 (Ribosome biogenesis protein BMS1); GX51_02893 (Ribosome biogenesis protein BMS1); GX51_04442 (Uncharacterized protein); GX51_04377 (Protein transporter SEC24); GX51_04254 (Small COPII coat GTPase sar1); GX51_03511 (Protein transporter SEC24); GX51_03106 (Protein transporter SEC31); GX51_02602 (Uncharacterized protein); GX51_01001 (Uncharacterized protein); GX51_02101 (Protein transport protein SEC23); GX51_02073 (DDHD domain-containing protein); GX51_01315 (Uncharacterized protein); GX51_00942 (Uncharacterized protein); GX51_00934 (Uncharacterized protein); GX51_00206 (Stress response protein NST1)
Mixed, incl. Cargo concentration in the ER, and DDHD domain: GX51_07155 (Uncharacterized protein); GX51_06988 (Uncharacterized protein); GX51_06886 (Uncharacterized protein); GX51_06810 (Glycyl-tRNA synthetase); GX51_04848 (Protein transporter SEC13); GX51_06217 (Lectin, mannose-binding 2); GX51_05975 (Uncharacterized protein); GX51_05649 (Protein transport protein sec16); GX51_05375 (DDHD domain-containing protein); GX51_05158 (Ribosome biogenesis protein BMS1); GX51_02893 (Ribosome biogenesis protein BMS1); GX51_04377 (Protein transporter SEC24); GX51_04254 (Small COPII coat GTPase sar1); GX51_03511 (Protein transporter SEC24); GX51_03106 (Protein transporter SEC31); GX51_01001 (Uncharacterized protein); GX51_02101 (Protein transport protein SEC23); GX51_02073 (DDHD domain-containing protein); GX51_00942 (Uncharacterized protein); GX51_00206 (Stress response protein NST1)
Cargo concentration in the ER, and DDHD domain: GX51_07155 (Uncharacterized protein); GX51_06886 (Uncharacterized protein); GX51_06810 (Glycyl-tRNA synthetase); GX51_04848 (Protein transporter SEC13); GX51_06217 (Lectin, mannose-binding 2); GX51_05975 (Uncharacterized protein); GX51_05649 (Protein transport protein sec16); GX51_05375 (DDHD domain-containing protein); GX51_02893 (Ribosome biogenesis protein BMS1); GX51_04377 (Protein transporter SEC24); GX51_04254 (Small COPII coat GTPase sar1); GX51_03511 (Protein transporter SEC24); GX51_03106 (Protein transporter SEC31); GX51_02101 (Protein transport protein SEC23); GX51_02073 (DDHD domain-containing protein)
COPII vesicle coat, and Sec23-binding domain of Sec16: GX51_07155 (Uncharacterized protein); GX51_06810 (Glycyl-tRNA synthetase); GX51_04848 (Protein transporter SEC13); GX51_05975 (Uncharacterized protein); GX51_05649 (Protein transport protein sec16); GX51_04377 (Protein transporter SEC24); GX51_04254 (Small COPII coat GTPase sar1); GX51_03511 (Protein transporter SEC24); GX51_03106 (Protein transporter SEC31); GX51_02101 (Protein transport protein SEC23)
COPII vesicle coat: GX51_04848 (Protein transporter SEC13); GX51_04377 (Protein transporter SEC24); GX51_03511 (Protein transporter SEC24); GX51_03106 (Protein transporter SEC31); GX51_02101 (Protein transport protein SEC23)
Mixed, incl. RhoGEF domain, and TOG domain: GX51_05879 (DH domain-containing protein); GX51_05467 (Uncharacterized protein); GX51_02490 (Uncharacterized protein); GX51_00301 (Uncharacterized protein); GX51_00822 (Methyltransf_25 domain-containing protein); GX51_00498 (F-box domain-containing protein)
Mixed, incl. Up-regulated During Septation, and SANT/Myb domain: GX51_02241 (Uncharacterized protein); GX51_03099 (Uds1 domain-containing protein); GX51_02780 (Uncharacterized protein); GX51_00708 (Uncharacterized protein); GX51_00151 (Uncharacterized protein)
Actin cytoskeleton, and Dynein complex: GX51_08242 (SH3 domain-containing protein); GX51_08133 (Arp2/3 complex 34 kDa subunit); GX51_06588 (PH domain-containing protein); GX51_07437 (DUF4045 domain-containing protein); GX51_07165 (Uncharacterized protein); GX51_07060 (Uncharacterized protein); PAC1 (Nuclear distribution protein PAC1); GX51_06926 (Protein hob3); GX51_06908 (F-actin-capping protein subunit beta); GX51_06565 (Uncharacterized protein); GX51_06531 (Dynactin 4); GX51_06533 (Actin-related protein 2/3 complex subunit 5); GX51_04947 (Dynactin 5); GX51_06171 (Uncharacterized protein); GX51_04478 (Magnesium transporter); GX51_05890 (Dynein heavy chain, cytoplasmic); GX51_05823 (Protein OS-9); GX51_05817 (Dynein intermediate chain, cytosolic); GX51_04174 (DUF1708 domain-containing protein); SLX4 (Structure-specific endonuclease subunit SLX4); GX51_05578 (WD_REPEATS_REGION domain-containing protein); GX51_05374 (Uncharacterized protein); GX51_03553 (DUF2013 domain-containing protein); GX51_04710 (Uncharacterized protein); GX51_04649 (PTK9 protein tyrosine kinase 9); GX51_04264 (Uncharacterized protein); GX51_02585 (Cofilin); GX51_04265 (Dynein light chain, cytoplasmic); GX51_04019 (Actin-related protein 2/3 complex subunit 3); GX51_01805 (Uncharacterized protein); GX51_03286 (Uncharacterized protein); GX51_03334 (Uncharacterized protein); GX51_01287 (F-actin-capping protein subunit alpha); GX51_01271 (Actin-like protein); GX51_02865 (ADF-H domain-containing protein); GX51_01164 (Actin-related protein 2/3 complex subunit 4); GX51_02516 (Uncharacterized protein); GX51_02507 (Actin-related protein 2); GX51_02335 (Dynactin 1); GX51_02299 (Actin); GX51_02173 (Uncharacterized protein); GX51_01983 (Uncharacterized protein); GX51_01987 (Uncharacterized protein); GX51_01658 (Uncharacterized protein); GX51_01629 (Actin-related protein 2/3 complex subunit); GX51_01455 (Uncharacterized protein); GX51_01412 (WH2 domain-containing protein); GX51_01286 (Uncharacterized protein); GX51_01165 (Uncharacterized protein); GX51_00578 (Uncharacterized protein); GX51_00296 (Adenylyl cyclase-associated protein); GX51_00249 (Dynein light intermediate chain 1, cytosolic); GX51_00138 (Uncharacterized protein); GX51_00374 (Uncharacterized protein); GX51_00128 (Myosin-1); GX51_00095 (RRN9 domain-containing protein); GX51_00135 (Uncharacterized protein)
Actin cortical patch, and Actin polymerization or depolymerization: GX51_08242 (SH3 domain-containing protein); GX51_08133 (Arp2/3 complex 34 kDa subunit); GX51_07437 (DUF4045 domain-containing protein); GX51_07060 (Uncharacterized protein); GX51_06926 (Protein hob3); GX51_06565 (Uncharacterized protein); GX51_06533 (Actin-related protein 2/3 complex subunit 5); GX51_06171 (Uncharacterized protein); GX51_04478 (Magnesium transporter); GX51_05823 (Protein OS-9); GX51_04174 (DUF1708 domain-containing protein); SLX4 (Structure-specific endonuclease subunit SLX4); GX51_05578 (WD_REPEATS_REGION domain-containing protein); GX51_05374 (Uncharacterized protein); GX51_03553 (DUF2013 domain-containing protein); GX51_04649 (PTK9 protein tyrosine kinase 9); GX51_02585 (Cofilin); GX51_04019 (Actin-related protein 2/3 complex subunit 3); GX51_01805 (Uncharacterized protein); GX51_03286 (Uncharacterized protein); GX51_01271 (Actin-like protein); GX51_02865 (ADF-H domain-containing protein); GX51_01164 (Actin-related protein 2/3 complex subunit 4); GX51_02507 (Actin-related protein 2); GX51_02299 (Actin); GX51_01987 (Uncharacterized protein); GX51_01658 (Uncharacterized protein); GX51_01629 (Actin-related protein 2/3 complex subunit); GX51_01455 (Uncharacterized protein); GX51_01412 (WH2 domain-containing protein); GX51_01165 (Uncharacterized protein); GX51_00578 (Uncharacterized protein); GX51_00296 (Adenylyl cyclase-associated protein); GX51_00374 (Uncharacterized protein); GX51_00128 (Myosin-1)
Mixed, incl. RHO GTPases Activate WASPs and WAVEs, and Actin filament depolymerization: GX51_08133 (Arp2/3 complex 34 kDa subunit); GX51_07437 (DUF4045 domain-containing protein); GX51_07060 (Uncharacterized protein); GX51_06565 (Uncharacterized protein); GX51_06533 (Actin-related protein 2/3 complex subunit 5); GX51_06171 (Uncharacterized protein); GX51_04174 (DUF1708 domain-containing protein); SLX4 (Structure-specific endonuclease subunit SLX4); GX51_05578 (WD_REPEATS_REGION domain-containing protein); GX51_05374 (Uncharacterized protein); GX51_03553 (DUF2013 domain-containing protein); GX51_04649 (PTK9 protein tyrosine kinase 9); GX51_02585 (Cofilin); GX51_04019 (Actin-related protein 2/3 complex subunit 3); GX51_01805 (Uncharacterized protein); GX51_01271 (Actin-like protein); GX51_02865 (ADF-H domain-containing protein); GX51_01164 (Actin-related protein 2/3 complex subunit 4); GX51_02507 (Actin-related protein 2); GX51_02299 (Actin); GX51_01987 (Uncharacterized protein); GX51_01658 (Uncharacterized protein); GX51_01629 (Actin-related protein 2/3 complex subunit); GX51_01455 (Uncharacterized protein); GX51_01165 (Uncharacterized protein); GX51_00296 (Adenylyl cyclase-associated protein); GX51_00374 (Uncharacterized protein)
Arp2/3 protein complex: GX51_08133 (Arp2/3 complex 34 kDa subunit); GX51_06565 (Uncharacterized protein); GX51_06533 (Actin-related protein 2/3 complex subunit 5); GX51_03553 (DUF2013 domain-containing protein); GX51_04019 (Actin-related protein 2/3 complex subunit 3); GX51_01164 (Actin-related protein 2/3 complex subunit 4); GX51_02507 (Actin-related protein 2); GX51_01658 (Uncharacterized protein); GX51_01629 (Actin-related protein 2/3 complex subunit); GX51_01165 (Uncharacterized protein); GX51_00374 (Uncharacterized protein)
Arp2/3 protein complex: GX51_08133 (Arp2/3 complex 34 kDa subunit); GX51_06533 (Actin-related protein 2/3 complex subunit 5); GX51_02507 (Actin-related protein 2); GX51_01629 (Actin-related protein 2/3 complex subunit); GX51_00374 (Uncharacterized protein)
Mixed, incl. Actin filament depolymerization, and Actin/actin-like conserved site: GX51_07437 (DUF4045 domain-containing protein); GX51_07060 (Uncharacterized protein); GX51_04174 (DUF1708 domain-containing protein); GX51_05578 (WD_REPEATS_REGION domain-containing protein); GX51_05374 (Uncharacterized protein); GX51_04649 (PTK9 protein tyrosine kinase 9); GX51_02585 (Cofilin); GX51_01271 (Actin-like protein); GX51_02299 (Actin); GX51_01987 (Uncharacterized protein); GX51_01455 (Uncharacterized protein); GX51_00296 (Adenylyl cyclase-associated protein)
Mixed, incl. Actin filament depolymerization, and Actinin-type actin-binding domain, conserved site: GX51_05578 (WD_REPEATS_REGION domain-containing protein); GX51_05374 (Uncharacterized protein); GX51_02585 (Cofilin); GX51_02299 (Actin); GX51_01987 (Uncharacterized protein); GX51_01455 (Uncharacterized protein); GX51_00296 (Adenylyl cyclase-associated protein)
Rvs161p-Rvs167p complex, and Positive regulation of Arp2/3 complex-mediated actin nucleation: GX51_06926 (Protein hob3); GX51_04478 (Magnesium transporter); GX51_03286 (Uncharacterized protein); GX51_01412 (WH2 domain-containing protein); GX51_00578 (Uncharacterized protein); GX51_00128 (Myosin-1)
Microtubule associated complex, and F-actin capping protein complex: GX51_06588 (PH domain-containing protein); GX51_07165 (Uncharacterized protein); PAC1 (Nuclear distribution protein PAC1); GX51_06908 (F-actin-capping protein subunit beta); GX51_06531 (Dynactin 4); GX51_04947 (Dynactin 5); GX51_05890 (Dynein heavy chain, cytoplasmic); GX51_05817 (Dynein intermediate chain, cytosolic); GX51_04710 (Uncharacterized protein); GX51_04264 (Uncharacterized protein); GX51_04265 (Dynein light chain, cytoplasmic); GX51_03334 (Uncharacterized protein); GX51_01287 (F-actin-capping protein subunit alpha); GX51_02516 (Uncharacterized protein); GX51_02335 (Dynactin 1); GX51_02173 (Uncharacterized protein); GX51_01983 (Uncharacterized protein); GX51_01286 (Uncharacterized protein); GX51_00249 (Dynein light intermediate chain 1, cytosolic); GX51_00138 (Uncharacterized protein); GX51_00095 (RRN9 domain-containing protein); GX51_00135 (Uncharacterized protein)
Proteasome complex: GX51_08155 (26S proteasome regulatory subunit N9); GX51_07552 (Ubiquitin carboxyl-terminal hydrolase L5); GX51_07956 (NLPC_P60 domain-containing protein); GX51_07889 (26S proteasome regulatory subunit rpn-8); GX51_07886 (26S proteasome regulatory subunit N10); GX51_07748 (26S proteasome regulatory subunit N7); GX51_07693 (26S protease regulatory subunit 8); GX51_07443 (26S proteasome regulatory subunit N3); GX51_07186 (Uncharacterized protein); GX51_07140 (NLPC_P60 domain-containing protein); GX51_06859 (Proteasome subunit beta); GX51_06646 (26S proteasome regulatory subunit T2); GX51_06637 (26S proteasome regulatory subunit N6); GX51_06464 (Proteasome subunit beta); GX51_06025 (Proteasome subunit alpha type); GX51_05999 (26S proteasome non-ATPase regulatory subunit 10); GX51_05899 (26S proteasome regulatory subunit RPN1); GX51_05621 (26S proteasome regulatory subunit RPN11); GX51_05549 (Proteasome subunit alpha type); GX51_05352 (Proteasome subunit alpha type); GX51_05301 (ANK_REP_REGION domain-containing protein); GX51_05311 (RPN13_C domain-containing protein); GX51_04874 (Proteasome activator subunit 4); GX51_04410 (Ubiquitin carboxyl-terminal hydrolase); GX51_04145 (CSN8_PSD8_EIF3K domain-containing protein); GX51_03980 (Uncharacterized protein); GX51_03717 (26S proteasome regulatory subunit T3); GX51_03732 (Proteasome subunit alpha type); GX51_03749 (26S protease regulatory subunit 6A); GX51_03363 (26S proteasome non-ATPase regulatory subunit 9); GX51_01622 (Proteasome subunit beta); GX51_03081 (20S proteasome subunit beta 2); GX51_02962 (ANK_REP_REGION domain-containing protein); GX51_02294 (Proteasome subunit alpha type); GX51_01665 (AAA domain-containing protein); GX51_01617 (20S proteasome subunit beta 6); GX51_01694 (Proteasome subunit beta type-3); GX51_01702 (Proteasome subunit beta); GX51_01636 (Proteasome component ECM29); GX51_01687 (26S protease regulatory subunit 10B); GX51_01497 (26S protease regulatory subunit 7); GX51_01349 (Proteasome subunit alpha type); GX51_01163 (Ubiquitin carboxyl-terminal hydrolase); GX51_00676 (26S proteasome regulatory subunit N5); GX51_00476 (Proteasome subunit alpha type); GX51_00073 (26S proteasome regulatory subunit RPN2)
Dynein complex, and Dynactin complex: GX51_07165 (Uncharacterized protein); PAC1 (Nuclear distribution protein PAC1); GX51_06531 (Dynactin 4); GX51_04947 (Dynactin 5); GX51_05890 (Dynein heavy chain, cytoplasmic); GX51_05817 (Dynein intermediate chain, cytosolic); GX51_04710 (Uncharacterized protein); GX51_04264 (Uncharacterized protein); GX51_04265 (Dynein light chain, cytoplasmic); GX51_02516 (Uncharacterized protein); GX51_02335 (Dynactin 1); GX51_01286 (Uncharacterized protein); GX51_00249 (Dynein light intermediate chain 1, cytosolic); GX51_00138 (Uncharacterized protein)
Cytoplasmic dynein complex: GX51_05817 (Dynein intermediate chain, cytosolic); GX51_04265 (Dynein light chain, cytoplasmic); GX51_02516 (Uncharacterized protein); GX51_00249 (Dynein light intermediate chain 1, cytosolic); GX51_00138 (Uncharacterized protein)
Dynactin complex: GX51_07165 (Uncharacterized protein); GX51_06531 (Dynactin 4); GX51_04947 (Dynactin 5); GX51_04710 (Uncharacterized protein); GX51_02335 (Dynactin 1)
Microtubule-based movement, and Calponin homology domain: GX51_07921 (Uncharacterized protein); GX51_06933 (PH domain-containing protein); GX51_08180 (Kinesin family member 18/19); GX51_07823 (Kinesin-like protein); GX51_07560 (Kinesin family member 11); GX51_07525 (CAP-Gly domain-containing protein); GX51_06084 (Uncharacterized protein); GX51_07010 (Uncharacterized protein); GX51_05296 (Tubulin beta chain); GX51_06445 (Uncharacterized protein); GX51_06133 (RP/EB family microtubule-associated protein); GX51_05908 (Kinesin-like protein); GX51_05929 (Kinesin-like protein); GX51_05669 (Centromere protein I); GX51_05335 (Centromeric protein E); GX51_05279 (Uncharacterized protein); GX51_04639 (Kinesin motor domain-containing protein); GX51_04256 (Calponin-homology (CH) domain-containing protein); GX51_02705 (Tubulin alpha chain); GX51_03514 (Kinesin motor domain-containing protein); GX51_03064 (Uncharacterized protein); GX51_02668 (Uncharacterized protein); GX51_02619 (Tubulin alpha chain); GX51_00872 (Calponin-homology (CH) domain-containing protein); GX51_00439 (Kinesin motor domain-containing protein)
Nuclear migration, and Kinetochore adaptor activity: GX51_06933 (PH domain-containing protein); GX51_07525 (CAP-Gly domain-containing protein); GX51_07010 (Uncharacterized protein); GX51_05296 (Tubulin beta chain); GX51_06133 (RP/EB family microtubule-associated protein); GX51_05669 (Centromere protein I); GX51_02705 (Tubulin alpha chain); GX51_03064 (Uncharacterized protein); GX51_02619 (Tubulin alpha chain); GX51_00872 (Calponin-homology (CH) domain-containing protein)
Microtubule plus-end binding, and Alpha tubulin: GX51_07525 (CAP-Gly domain-containing protein); GX51_07010 (Uncharacterized protein); GX51_06133 (RP/EB family microtubule-associated protein); GX51_05669 (Centromere protein I); GX51_02619 (Tubulin alpha chain)
Proteasome complex: GX51_08155 (26S proteasome regulatory subunit N9); GX51_07552 (Ubiquitin carboxyl-terminal hydrolase L5); GX51_07956 (NLPC_P60 domain-containing protein); GX51_07889 (26S proteasome regulatory subunit rpn-8); GX51_07886 (26S proteasome regulatory subunit N10); GX51_07748 (26S proteasome regulatory subunit N7); GX51_07693 (26S protease regulatory subunit 8); GX51_07443 (26S proteasome regulatory subunit N3); GX51_07140 (NLPC_P60 domain-containing protein); GX51_06859 (Proteasome subunit beta); GX51_06646 (26S proteasome regulatory subunit T2); GX51_06637 (26S proteasome regulatory subunit N6); GX51_06464 (Proteasome subunit beta); GX51_06025 (Proteasome subunit alpha type); GX51_05999 (26S proteasome non-ATPase regulatory subunit 10); GX51_05899 (26S proteasome regulatory subunit RPN1); GX51_05621 (26S proteasome regulatory subunit RPN11); GX51_05549 (Proteasome subunit alpha type); GX51_05352 (Proteasome subunit alpha type); GX51_05311 (RPN13_C domain-containing protein); GX51_04874 (Proteasome activator subunit 4); GX51_04410 (Ubiquitin carboxyl-terminal hydrolase); GX51_04145 (CSN8_PSD8_EIF3K domain-containing protein); GX51_03717 (26S proteasome regulatory subunit T3); GX51_03732 (Proteasome subunit alpha type); GX51_03749 (26S protease regulatory subunit 6A); GX51_03363 (26S proteasome non-ATPase regulatory subunit 9); GX51_01622 (Proteasome subunit beta); GX51_03081 (20S proteasome subunit beta 2); GX51_02294 (Proteasome subunit alpha type); GX51_01665 (AAA domain-containing protein); GX51_01617 (20S proteasome subunit beta 6); GX51_01694 (Proteasome subunit beta type-3); GX51_01702 (Proteasome subunit beta); GX51_01687 (26S protease regulatory subunit 10B); GX51_01497 (26S protease regulatory subunit 7); GX51_01349 (Proteasome subunit alpha type); GX51_01163 (Ubiquitin carboxyl-terminal hydrolase); GX51_00676 (26S proteasome regulatory subunit N5); GX51_00476 (Proteasome subunit alpha type); GX51_00073 (26S proteasome regulatory subunit RPN2)
Kinesin motor domain: GX51_08180 (Kinesin family member 18/19); GX51_07560 (Kinesin family member 11); GX51_06445 (Uncharacterized protein); GX51_05908 (Kinesin-like protein); GX51_05335 (Centromeric protein E); GX51_04639 (Kinesin motor domain-containing protein); GX51_04256 (Calponin-homology (CH) domain-containing protein); GX51_03514 (Kinesin motor domain-containing protein); GX51_02668 (Uncharacterized protein); GX51_00439 (Kinesin motor domain-containing protein)
Kinesin motor domain, conserved site: GX51_08180 (Kinesin family member 18/19); GX51_07560 (Kinesin family member 11); GX51_06445 (Uncharacterized protein); GX51_05908 (Kinesin-like protein); GX51_05335 (Centromeric protein E)
Proteasome complex: GX51_08155 (26S proteasome regulatory subunit N9); GX51_07956 (NLPC_P60 domain-containing protein); GX51_07889 (26S proteasome regulatory subunit rpn-8); GX51_07886 (26S proteasome regulatory subunit N10); GX51_07748 (26S proteasome regulatory subunit N7); GX51_07693 (26S protease regulatory subunit 8); GX51_07443 (26S proteasome regulatory subunit N3); GX51_07140 (NLPC_P60 domain-containing protein); GX51_06859 (Proteasome subunit beta); GX51_06646 (26S proteasome regulatory subunit T2); GX51_06637 (26S proteasome regulatory subunit N6); GX51_06464 (Proteasome subunit beta); GX51_06025 (Proteasome subunit alpha type); GX51_05899 (26S proteasome regulatory subunit RPN1); GX51_05621 (26S proteasome regulatory subunit RPN11); GX51_05549 (Proteasome subunit alpha type); GX51_05352 (Proteasome subunit alpha type); GX51_05311 (RPN13_C domain-containing protein); GX51_04145 (CSN8_PSD8_EIF3K domain-containing protein); GX51_03717 (26S proteasome regulatory subunit T3); GX51_03732 (Proteasome subunit alpha type); GX51_03749 (26S protease regulatory subunit 6A); GX51_01622 (Proteasome subunit beta); GX51_03081 (20S proteasome subunit beta 2); GX51_02294 (Proteasome subunit alpha type); GX51_01665 (AAA domain-containing protein); GX51_01617 (20S proteasome subunit beta 6); GX51_01694 (Proteasome subunit beta type-3); GX51_01702 (Proteasome subunit beta); GX51_01687 (26S protease regulatory subunit 10B); GX51_01497 (26S protease regulatory subunit 7); GX51_01349 (Proteasome subunit alpha type); GX51_01163 (Ubiquitin carboxyl-terminal hydrolase); GX51_00676 (26S proteasome regulatory subunit N5); GX51_00476 (Proteasome subunit alpha type); GX51_00073 (26S proteasome regulatory subunit RPN2)
Proteasome complex: GX51_08155 (26S proteasome regulatory subunit N9); GX51_07889 (26S proteasome regulatory subunit rpn-8); GX51_07886 (26S proteasome regulatory subunit N10); GX51_07748 (26S proteasome regulatory subunit N7); GX51_07693 (26S protease regulatory subunit 8); GX51_06859 (Proteasome subunit beta); GX51_06646 (26S proteasome regulatory subunit T2); GX51_06637 (26S proteasome regulatory subunit N6); GX51_06464 (Proteasome subunit beta); GX51_06025 (Proteasome subunit alpha type); GX51_05899 (26S proteasome regulatory subunit RPN1); GX51_05621 (26S proteasome regulatory subunit RPN11); GX51_05549 (Proteasome subunit alpha type); GX51_05352 (Proteasome subunit alpha type); GX51_04145 (CSN8_PSD8_EIF3K domain-containing protein); GX51_03717 (26S proteasome regulatory subunit T3); GX51_03732 (Proteasome subunit alpha type); GX51_03749 (26S protease regulatory subunit 6A); GX51_01622 (Proteasome subunit beta); GX51_03081 (20S proteasome subunit beta 2); GX51_02294 (Proteasome subunit alpha type); GX51_01617 (20S proteasome subunit beta 6); GX51_01694 (Proteasome subunit beta type-3); GX51_01702 (Proteasome subunit beta); GX51_01687 (26S protease regulatory subunit 10B); GX51_01497 (26S protease regulatory subunit 7); GX51_01349 (Proteasome subunit alpha type); GX51_01163 (Ubiquitin carboxyl-terminal hydrolase); GX51_00676 (26S proteasome regulatory subunit N5); GX51_00476 (Proteasome subunit alpha type); GX51_00073 (26S proteasome regulatory subunit RPN2)
